Arginine and proline metabolism - Rubripirellula lacrimiformis
KEGG pathway rlc00330
Organism: Rubripirellula lacrimiformis (Prokaryotes > Bacteria > Planctomycetota > Rubripirellula)
Projected from a reference pathway through KEGG orthologs, so not all of it need apply to this organism.
Only part of this genome's gene assignments is listed here.
Class: Metabolism > Amino acid metabolism

Proline biosynthesis, glutamate => proline (module M00015, complete in this genome):
1) L-Glutamate => L-Glutamyl 5-phosphate. ATP + L-Glutamate <=> ADP + L-Glutamyl 5-phosphate (R00239, EC 2.7.2.11). Catalysed by glutamate 5-kinase: proB (K227x_61630).
2) L-Glutamyl 5-phosphate => L-Glutamate 5-semialdehyde. L-Glutamate 5-semialdehyde + Orthophosphate + NADP+ <=> L-Glutamyl 5-phosphate + NADPH + H+ (R03313, EC 1.2.1.41). Catalysed by glutamate-5-semialdehyde dehydrogenase: proA (K227x_25980).
3) L-Glutamate 5-semialdehyde <=> (S)-1-Pyrroline-5-carboxylate. L-Glutamate 5-semialdehyde <=> (S)-1-Pyrroline-5-carboxylate + H2O (R03314). Non-enzymatic.
4) (S)-1-Pyrroline-5-carboxylate <=> L-Proline. L-Proline + NADP+ <=> (S)-1-Pyrroline-5-carboxylate + NADPH + H+ (R01251, EC 1.5.1.2). Catalysed by pyrroline-5-carboxylate reductase: proC (K227x_19630).

Proline degradation, proline => glutamate (module M00970, complete in this genome):
1) L-Proline => (S)-1-Pyrroline-5-carboxylate. L-Proline + Quinone <=> (S)-1-Pyrroline-5-carboxylate + Hydroquinone (R01253, EC 1.5.5.2). Catalysed by RHH-type transcriptional regulator, proline utilization regulon repressor / proline dehydrogenase / delta 1-pyrroline-5-carboxylate dehydrogenase: putA (K227x_09170).
2) (S)-1-Pyrroline-5-carboxylate <=> L-Glutamate 5-semialdehyde. L-Glutamate 5-semialdehyde <=> (S)-1-Pyrroline-5-carboxylate + H2O (R03314). Non-enzymatic.
3) L-Glutamate 5-semialdehyde => L-Glutamate. L-Glutamate 5-semialdehyde + NADP+ + H2O <=> L-Glutamate + NADPH + H+ (R13148, EC 1.2.1.88). Catalysed by RHH-type transcriptional regulator, proline utilization regulon repressor / proline dehydrogenase / delta 1-pyrroline-5-carboxylate dehydrogenase: putA.

Arginine succinyltransferase pathway, arginine => glutamate (module M00879, partly present):
1) L-Arginine => N2-Succinyl-L-arginine. Succinyl-CoA + L-Arginine <=> CoA + N2-Succinyl-L-arginine (R00832, EC 2.3.1.109). Catalysed by arginine N-succinyltransferase: astA (K227x_61000).
2) N2-Succinyl-L-arginine => N2-Succinyl-L-ornithine. N2-Succinyl-L-arginine + 2 H2O <=> N2-Succinyl-L-ornithine + CO2 + 2 Ammonia (R04189, EC 3.5.3.23). Catalysed by succinylarginine dihydrolase: astB (K227x_17390).
3) N2-Succinyl-L-ornithine => N-Succinyl-L-glutamate 5-semialdehyde. Reaction R04217.
4) N-Succinyl-L-glutamate 5-semialdehyde => N-Succinyl-L-glutamate. N-Succinyl-L-glutamate 5-semialdehyde + NAD+ + H2O <=> N-Succinyl-L-glutamate + NADH + H+ (R05049, EC 1.2.1.71). Catalysed by succinylglutamic semialdehyde dehydrogenase: astD (K227x_17380).
5) N-Succinyl-L-glutamate => L-Glutamate. Reaction R00411.

Further reactions:
* L-Arginine => Agmatine. L-Arginine <=> Agmatine + CO2 (R00566, EC 4.1.1.19). Catalysed by arginine decarboxylase: speA (K227x_44580).
* N4-Acetylaminobutanal => 4-Acetamidobutanoate. N4-Acetylaminobutanal + NAD+ + H2O <=> 4-Acetamidobutanoate + NADH + H+ (R05050, EC 1.2.1.3). Catalysed by aldehyde dehydrogenase (NAD+): betB (K227x_16610), aldA (K227x_55870).
* (S)-1-Pyrroline-5-carboxylate <=> L-Proline. L-Proline + NAD+ <=> (S)-1-Pyrroline-5-carboxylate + NADH + H+ (R01248, EC 1.5.1.2). Catalysed by pyrroline-5-carboxylate reductase: proC.
* L-Ornithine => Putrescine. L-Ornithine <=> Putrescine + CO2 (R00670, EC 4.1.1.17). Catalysed by ornithine decarboxylase: ldc (K227x_51500).
* Agmatine => N-Carbamoylputrescine. Agmatine + H2O <=> N-Carbamoylputrescine + Ammonia (R01416, EC 3.5.3.12). Catalysed by agmatine deiminase: aguA (K227x_59590).
* 4-Aminobutyraldehyde => 4-Aminobutanoate. 4-Aminobutyraldehyde + NADP+ + H2O <=> 4-Aminobutanoate + NADPH + H+ (R01986, EC 1.2.1.3). Catalysed by aldehyde dehydrogenase (NAD+): betB, aldA.
* 4-Aminobutyraldehyde => 4-Aminobutanoate. 4-Aminobutyraldehyde + NAD+ + H2O <=> 4-Aminobutanoate + NADH + H+ (R02549, EC 1.2.1.3). Catalysed by aldehyde dehydrogenase (NAD+): betB, aldA.
* Creatinine => N-Methylhydantoin. Creatinine + H2O <=> N-Methylhydantoin + Ammonia (R02922, EC 3.5.4.21). Catalysed by cytosine/creatinine deaminase: tadA_2 (K227x_47190).
* L-Glutamate 5-semialdehyde => L-Glutamate. L-Glutamate 5-semialdehyde + NAD+ + H2O <=> L-Glutamate + NADH + H+ (R00245, EC 1.2.1.88). Catalysed by RHH-type transcriptional regulator, proline utilization regulon repressor / proline dehydrogenase / delta 1-pyrroline-5-carboxylate dehydrogenase: putA.
* (S)-1-Pyrroline-5-carboxylate => L-Glutamate. (S)-1-Pyrroline-5-carboxylate + NAD+ + 2 H2O <=> L-Glutamate + NADH + H+ (R00707, EC 1.2.1.88). Catalysed by RHH-type transcriptional regulator, proline utilization regulon repressor / proline dehydrogenase / delta 1-pyrroline-5-carboxylate dehydrogenase: putA.
* L-1-Pyrroline-3-hydroxy-5-carboxylate => Hydroxyproline. Hydroxyproline + NAD+ <=> L-1-Pyrroline-3-hydroxy-5-carboxylate + NADH + H+ (R03291, EC 1.5.1.2). Catalysed by pyrroline-5-carboxylate reductase: proC.
* L-1-Pyrroline-3-hydroxy-5-carboxylate => Hydroxyproline. Hydroxyproline + NADP+ <=> L-1-Pyrroline-3-hydroxy-5-carboxylate + NADPH + H+ (R03293, EC 1.5.1.2). Catalysed by pyrroline-5-carboxylate reductase: proC.
* L-4-Hydroxyglutamate semialdehyde => L-erythro-4-Hydroxyglutamate. L-erythro-4-Hydroxyglutamate + NADH + H+ <=> L-4-Hydroxyglutamate semialdehyde + NAD+ + H2O (R05051, EC 1.2.1.88). Catalysed by RHH-type transcriptional regulator, proline utilization regulon repressor / proline dehydrogenase / delta 1-pyrroline-5-carboxylate dehydrogenase: putA.
* L-erythro-4-Hydroxyglutamate => (4R)-4-Hydroxy-2-oxoglutarate. L-erythro-4-Hydroxyglutamate + 2-Oxoglutarate <=> (4R)-4-Hydroxy-2-oxoglutarate + L-Glutamate (R05052, EC 2.6.1.1). Catalysed by aspartate aminotransferase: aspC_2 (K227x_61110).
* L-1-Pyrroline-3-hydroxy-5-carboxylate => L-erythro-4-Hydroxyglutamate. L-1-Pyrroline-3-hydroxy-5-carboxylate + NAD+ + 2 H2O <=> L-erythro-4-Hydroxyglutamate + NADH + H+ (R04444, EC 1.2.1.88). Catalysed by RHH-type transcriptional regulator, proline utilization regulon repressor / proline dehydrogenase / delta 1-pyrroline-5-carboxylate dehydrogenase: putA.
* L-1-Pyrroline-3-hydroxy-5-carboxylate => L-erythro-4-Hydroxyglutamate. L-1-Pyrroline-3-hydroxy-5-carboxylate + NADP+ + 2 H2O <=> L-erythro-4-Hydroxyglutamate + NADPH + H+ (R04445, EC 1.2.1.88). Catalysed by RHH-type transcriptional regulator, proline utilization regulon repressor / proline dehydrogenase / delta 1-pyrroline-5-carboxylate dehydrogenase: putA.
* cis-3-Hydroxy-L-proline => 1-Pyrroline-2-carboxylate. cis-3-Hydroxy-L-proline <=> 1-Pyrroline-2-carboxylate + H2O (R11625, EC 4.2.1.171). Catalysed by cis-L-3-hydroxyproline dehydratase: hpbD (K227x_20600).

Modules complete in this genome:
* Proline biosynthesis, glutamate => proline (M00015)
* Proline degradation, proline => glutamate (M00970)
